Organism: Tumebacillus permanentifrigoris. Proteins placed by automatic annotation (unreviewed entries).

Sub-pathway: L-kynurenine from L-tryptophan
Step 1 of 2: tryptophan 2,3-dioxygenase (EC 1.13.11.11). Genes: kynA (C7459_101343, A0A316DGW1)
  L-tryptophan + O2 = N-formyl-L-kynurenine [RHEA:24536]

Pathway: L-tryptophan degradation via kynurenine pathway (amino-acid degradation) in Tumebacillus permanentifrigoris.
